Protein glycosylation in Ictalurus furcatus

Class: Protein modification. Proteins placed by automatic annotation (unreviewed entries).

Other members. Genes: DAD1 (E3TCV6), OSTC (E3TDA7)
